One subsystem of EMBL GEMs Gordonia kroppenstedtii DSM 45133 NP8 5, a genome-scale metabolic model of Gordonia kroppenstedtii DSM 45133 NP8 5: 40 reactions and 22 genes.
The model file names no subsystems; reactions are grouped by the subsystem or pathway that their identifiers have in BiGG, VMH, KEGG or MetaCyc, so a group may be only a fragment of its pathway.

1. Acetyl-CoA acyltransferase (hexadecanoyl-CoA), (r)
   3-Oxooctadecanoyl-CoA + Coenzyme A ⇌ Acetyl-CoA + Palmitoyl-CoA (n-C16:0CoA)  (cytosol)
   Genes: WP_018177525.1 or WP_018178165.1 or WP_018180910.1

2. Acetyl-CoA C-acetyltransferase, EC 2.3.1.9
   2 Acetyl-CoA ⇌ Acetoacetyl-CoA + Coenzyme A  (cytosol)
   Genes: WP_018177525.1 or WP_018178165.1 or WP_018178381.1 or WP_018178835.1 or WP_018179511.1 or WP_018180910.1

3. 3-hydroxyacyl-CoA dehydrogenase (acetoacetyl-CoA), EC 1.1.1.35
   Acetoacetyl-CoA + H+ + Nicotinamide adenine dinucleotide - reduced ⇌ (S)-3-Hydroxybutanoyl-CoA + Nicotinamide adenine dinucleotide  (cytosol)

4. 3-hydroxyacyl-CoA dehydratase (3-hydroxybutanoyl-CoA), EC 4.2.1.55
   (S)-3-Hydroxybutanoyl-CoA ⇌ Crotonoyl-CoA + H2O  (cytosol)
   Genes: WP_018178098.1 or WP_018178336.1 or WP_018178680.1 or WP_018178999.1 or WP_018179111.1 or WP_081622356.1

5. Acyl-CoA dehydrogenase (butanoyl-CoA), EC 1.3.99.3
   Butanoyl-CoA + Flavin adenine dinucleotide oxidized ⇌ Crotonoyl-CoA + Flavin adenine dinucleotide reduced  (cytosol)
   Genes: WP_018177558.1 or WP_018178160.1 or WP_018178164.1 or WP_018178284.1 or WP_018178654.1 or WP_018178717.1 or WP_018180896.1 or WP_043451102.1

6. 3-hydroxyacyl-CoA dehydrogenase (acetoacetyl-CoA), EC 1.1.1.35
   (S)-3-Hydroxybutanoyl-CoA + Nicotinamide adenine dinucleotide → Acetoacetyl-CoA + H+ + Nicotinamide adenine dinucleotide - reduced  (cytosol)
   Genes: WP_018180487.1

7. 3-ketoacyl-CoA thiolase, EC 2.3.1.9
   Acetoacetyl-CoA + Coenzyme A → 2 Acetyl-CoA  (cytosol)
   Genes: WP_018177525.1 or WP_018178165.1 or WP_018180910.1

8. Acetyl-CoA C-acyltransferase (butanoyl-CoA) (r), EC 2.3.1.9
   Acetyl-CoA + Butanoyl-CoA ⇌ 3-Oxohexanoyl-CoA + Coenzyme A  (cytosol)
   Genes: WP_018177525.1 or WP_018178165.1 or WP_018178835.1 or WP_018180910.1

9. Acetyl-CoA C-acyltransferase (hexanoyl-CoA) (r), EC 2.3.1.9
   Acetyl-CoA + Hexanoyl-CoA (n-C6:0CoA) ⇌ 3-Oxooctanoyl-CoA + Coenzyme A  (cytosol)
   Genes: WP_018177525.1 or WP_018178165.1 or WP_018180910.1

10. Acetyl-CoA C-acyltransferase (octanoyl-CoA) (r), EC 2.3.1.9
   Acetyl-CoA + Octanoyl-CoA (n-C8:0CoA) ⇌ 3-Oxodecanoyl-CoA + Coenzyme A  (cytosol)
   Genes: WP_018177525.1 or WP_018178165.1 or WP_018180910.1

11. Acetyl-CoA C-acyltransferase (dodecanoyl-CoA) (r), EC 2.3.1.9
   Acetyl-CoA + Dodecanoyl-CoA (n-C12:0CoA) ⇌ 3-Oxotetradecanoyl-CoA + Coenzyme A  (cytosol)
   Genes: WP_018177525.1 or WP_018178165.1 or WP_018180910.1

12. Acetyl-CoA C-acyltransferase (tetradecanoyl-CoA) (r), EC 2.3.1.9
   Acetyl-CoA + Tetradecanoyl-CoA (n-C14:0CoA) ⇌ 3-Oxohexadecanoyl-CoA + Coenzyme A  (cytosol)
   Genes: WP_018177525.1 or WP_018178165.1 or WP_018180910.1

13. 3-hydroxyacyl-CoA dehydrogenase (3-oxohexadecanoyl-CoA), EC 1.1.1.35
   3-Oxohexadecanoyl-CoA + H+ + Nicotinamide adenine dinucleotide - reduced ⇌ (S)-3-Hydroxyhexadecanoyl-CoA + Nicotinamide adenine dinucleotide  (cytosol)

14. 3-hydroxyacyl-CoA dehydratase (3-hydroxyhexadecanoyl-CoA), EC 4.2.1.74
   (S)-3-Hydroxyhexadecanoyl-CoA ⇌ H2O + Trans-Hexadec-2-enoyl-CoA  (cytosol)
   Genes: WP_018178098.1 or WP_018178336.1 or WP_018178680.1 or WP_018178999.1 or WP_018179111.1 or WP_081622356.1

15. Acyl-CoA dehydrogenase (hexadecanoyl-CoA), EC 1.3.99.3
   Flavin adenine dinucleotide oxidized + Palmitoyl-CoA (n-C16:0CoA) ⇌ Flavin adenine dinucleotide reduced + Trans-Hexadec-2-enoyl-CoA  (cytosol)
   Genes: WP_018177558.1 or WP_018178160.1 or WP_018178164.1 or WP_018178284.1 or WP_018178654.1 or WP_018178717.1 or WP_018180896.1 or WP_043451102.1

16. 3-cis-2-trans-enoyl-CoA isomerase, EC 5.3.3.8
   Hexadecenoyl-CoA (n-C16:1CoA) ⇌ Trans-Hexadec-2-enoyl-CoA  (cytosol)
   Genes: WP_018178098.1 or WP_018178336.1 or WP_018178680.1 or WP_018178999.1 or WP_018179111.1 or WP_081622356.1

17. 3-hydroxyacyl-CoA dehydrogenase (3-oxohexadecanoyl-CoA), EC 1.1.1.35
   (S)-3-Hydroxyhexadecanoyl-CoA + Nicotinamide adenine dinucleotide → 3-Oxohexadecanoyl-CoA + H+ + Nicotinamide adenine dinucleotide - reduced  (cytosol)
   Genes: WP_018180487.1

18. Acetyl-CoA carboxylase, EC 6.4.1.2
   Acetyl-CoA + ATP + Bicarbonate → ADP + H+ + Malonyl-CoA + Phosphate  (cytosol)

19. Malonyl-CoA-ACP transacylase, EC 2.3.1.86
   Acyl carrier protein + Malonyl-CoA ⇌ Coenzyme A + Malonyl-[acyl-carrier protein]  (cytosol)
   Genes: WP_043451769.1

20. Acyl-CoA dehydrogenase (hexanoyl-CoA), EC 1.3.99.3
   Flavin adenine dinucleotide oxidized + Hexanoyl-CoA (n-C6:0CoA) ⇌ Flavin adenine dinucleotide reduced + Trans-Hex-2-enoyl-CoA  (cytosol)
   Genes: WP_018177558.1 or WP_018178160.1 or WP_018178164.1 or WP_018178284.1 or WP_018178654.1 or WP_018178717.1 or WP_018180896.1 or WP_043451102.1

21. 3-hydroxyacyl-CoA dehydratase (3-hydroxyhexanoyl-CoA), EC 4.2.1.74
   (S)-3-Hydroxyhexanoyl-CoA ⇌ H2O + Trans-Hex-2-enoyl-CoA  (cytosol)
   Genes: WP_018178098.1 or WP_018178336.1 or WP_018178680.1 or WP_018178999.1 or WP_018179111.1 or WP_081622356.1

22. Acyl-CoA dehydrogenase (octanoyl-CoA), EC 1.3.99.3
   Flavin adenine dinucleotide oxidized + Octanoyl-CoA (n-C8:0CoA) ⇌ Flavin adenine dinucleotide reduced + Trans-Oct-2-enoyl-CoA  (cytosol)
   Genes: WP_018177558.1 or WP_018178160.1 or WP_018178164.1 or WP_018178284.1 or WP_018178654.1 or WP_018178717.1 or WP_018180896.1 or WP_043451102.1

23. 3-hydroxyacyl-CoA dehydratase (3-hydroxyoctanoyl-CoA), EC 4.2.1.74
   (S)-3-Hydroxyoctanoyl-CoA ⇌ H2O + Trans-Oct-2-enoyl-CoA  (cytosol)
   Genes: WP_018178098.1 or WP_018178336.1 or WP_018178680.1 or WP_018178999.1 or WP_018179111.1 or WP_081622356.1

24. Acyl-CoA dehydrogenase (dodecanoyl-CoA), EC 1.3.99.3
   Dodecanoyl-CoA (n-C12:0CoA) + Flavin adenine dinucleotide oxidized → Trans-Dodec-2-enoyl-CoA + Flavin adenine dinucleotide reduced  (cytosol)
   Genes: WP_018177558.1 or WP_018178160.1 or WP_018178164.1 or WP_018178284.1 or WP_018178654.1 or WP_018178717.1 or WP_018180896.1 or WP_043451102.1

25. 3-hydroxyacyl-CoA dehydratase (3-hydroxydodecanoyl-CoA), EC 4.2.1.74
   (S)-3-Hydroxydodecanoyl-CoA ⇌ Trans-Dodec-2-enoyl-CoA + H2O  (cytosol)
   Genes: WP_018178098.1 or WP_018178336.1 or WP_018178680.1 or WP_018178999.1 or WP_018179111.1 or WP_081622356.1

26. Acyl-CoA dehydrogenase (tetradecanoyl-CoA), EC 1.3.99.3
   Flavin adenine dinucleotide oxidized + Tetradecanoyl-CoA (n-C14:0CoA) ⇌ Flavin adenine dinucleotide reduced + Trans-Tetradec-2-enoyl-CoA  (cytosol)
   Genes: WP_018177558.1 or WP_018178160.1 or WP_018178164.1 or WP_018178284.1 or WP_018178654.1 or WP_018178717.1 or WP_018180896.1 or WP_043451102.1

27. 3-cis-2-trans-enoyl-CoA isomerase, EC 5.3.3.8
   Tetradecenoyl-CoA (n-C14:1CoA) ⇌ Trans-Tetradec-2-enoyl-CoA  (cytosol)
   Genes: WP_018178098.1 or WP_018178336.1 or WP_018178680.1 or WP_018178999.1 or WP_018179111.1 or WP_081622356.1

28. 3-hydroxyacyl-CoA dehydratase (3-hydroxytetradecanoyl-CoA), EC 4.2.1.74
   (S)-3-Hydroxytetradecanoyl-CoA ⇌ H2O + Trans-Tetradec-2-enoyl-CoA  (cytosol)
   Genes: WP_018178098.1 or WP_018178336.1 or WP_018178680.1 or WP_018178999.1 or WP_018179111.1 or WP_081622356.1

29. Acyl-CoA dehydrogenase (octadecanoyl-CoA)
   Flavin adenine dinucleotide oxidized + Stearoyl-CoA (n-C18:0CoA) ⇌ Flavin adenine dinucleotide reduced + Trans-Octadec-2-enoyl-CoA  (cytosol)
   Genes: WP_018177558.1 or WP_018178160.1 or WP_018178164.1 or WP_018178284.1 or WP_018178654.1 or WP_018178717.1 or WP_018180896.1 or WP_043451102.1

30. 3-cis-2-trans-enoyl-CoA isomerase, EC 5.3.3.8
   Octadecenoyl-CoA (n-C18:1CoA) ⇌ Trans-Octadec-2-enoyl-CoA  (cytosol)
   Genes: WP_018178098.1 or WP_018178336.1 or WP_018178680.1 or WP_018178999.1 or WP_018179111.1 or WP_081622356.1

31. 3-hydroxyacyl-CoA dehydratase (3-hydroxyoctadecanoyl-CoA), EC 4.2.1.134
   (S)-3-Hydroxyoctadecanoyl-CoA ⇌ H2O + Trans-Octadec-2-enoyl-CoA  (cytosol)
   Genes: WP_018178098.1 or WP_018178336.1 or WP_018178680.1 or WP_018178999.1 or WP_018179111.1 or WP_081622356.1

32. 3-hydroxyacyl-CoA dehydratase (3-hydroxydecanoyl-CoA), EC 4.2.1.74
   (S)-3-Hydroxydecanoyl-CoA ⇌ Trans-Dec-2-enoyl-CoA + H2O  (cytosol)
   Genes: WP_018178098.1 or WP_018178336.1 or WP_018178680.1 or WP_018178999.1 or WP_018179111.1 or WP_081622356.1

33. Acyl-CoA dehydrogenase (decanoyl-CoA), EC 1.3.99.3
   Decanoyl-CoA (n-C10:0CoA) + Flavin adenine dinucleotide oxidized ⇌ Trans-Dec-2-enoyl-CoA + Flavin adenine dinucleotide reduced  (cytosol)
   Genes: WP_018177558.1 or WP_018178160.1 or WP_018178164.1 or WP_018178284.1 or WP_018178654.1 or WP_018178717.1 or WP_018180896.1 or WP_043451102.1

34. 3-hydroxyacyl-CoA dehydrogenase (3-oxohexanoyl-CoA), EC 1.1.1.35
   (S)-3-Hydroxyhexanoyl-CoA + Nicotinamide adenine dinucleotide → 3-Oxohexanoyl-CoA + H+ + Nicotinamide adenine dinucleotide - reduced  (cytosol)
   Genes: WP_018180487.1

35. 3-hydroxyacyl-CoA dehydrogenase (3-oxooctanoyl-CoA), EC 1.1.1.35
   (S)-3-Hydroxyoctanoyl-CoA + Nicotinamide adenine dinucleotide → 3-Oxooctanoyl-CoA + H+ + Nicotinamide adenine dinucleotide - reduced  (cytosol)
   Genes: WP_018180487.1

36. 3-hydroxyacyl-CoA dehydrogenase (3-oxodecanoyl-CoA), EC 1.1.1.35
   (S)-3-Hydroxydecanoyl-CoA + Nicotinamide adenine dinucleotide → 3-Oxodecanoyl-CoA + H+ + Nicotinamide adenine dinucleotide - reduced  (cytosol)
   Genes: WP_018180487.1

37. 3-hydroxyacyl-CoA dehydrogenase (3-oxododecanoyl-CoA), EC 1.1.1.35
   (S)-3-Hydroxydodecanoyl-CoA + Nicotinamide adenine dinucleotide → 3-Oxododecanoyl-CoA + H+ + Nicotinamide adenine dinucleotide - reduced  (cytosol)
   Genes: WP_018180487.1

38. Acetyl-CoA C-acyltransferase (decanoyl-CoA) (r), EC 2.3.1.9
   3-Oxododecanoyl-CoA + Coenzyme A → Acetyl-CoA + Decanoyl-CoA (n-C10:0CoA)  (cytosol)
   Genes: WP_018177525.1 or WP_018178165.1 or WP_018180910.1

39. 3-hydroxyacyl-CoA dehydrogenase (3-oxotetradecanoyl-CoA), EC 1.1.1.35
   (S)-3-Hydroxytetradecanoyl-CoA + Nicotinamide adenine dinucleotide → 3-Oxotetradecanoyl-CoA + H+ + Nicotinamide adenine dinucleotide - reduced  (cytosol)
   Genes: WP_018180487.1

40. 3-hydroxyacyl-CoA dehydrogenase (3-oxooctadecanoyl-CoA), peroxisomal, EC 1.1.1.35
   3-Oxooctadecanoyl-CoA + H+ + Nicotinamide adenine dinucleotide - reduced ⇌ (S)-3-Hydroxyoctadecanoyl-CoA + Nicotinamide adenine dinucleotide  (cytosol)

Subsystem: Membrane Lipid Metabolism